EMBL GEMs Pseudonocardia ammonioxydans CGMCC 4 1877: Glyoxylate and dicarboxylate metabolism
Organism: Pseudonocardia ammonioxydans CGMCC 4 1877
3 reactions and 8 genes.
The model file names no subsystems; reactions are grouped by the subsystem or pathway that their identifiers have in BiGG, VMH, KEGG or MetaCyc, so a group may be only a fragment of its pathway.

1. Glycolate oxidase, EC 1.1.3.15
   Glycolate + O2 => Glyoxylate + Hydrogen peroxide  (cytosol)
   Genes: WP_093336510.1 or WP_093346613.1 or (WP_093351254.1 and WP_093351258.1 and WP_093351262.1)

2. Glyoxylate oxidase
   Glyoxylate + H2O + NAD+ => 2 H+ + NADH + Oxalate  (cytosol)
   Genes: WP_093336374.1 or WP_093356319.1

3. Glycine oxidase, EC 1.4.3.19, 1.4.3.3
   Glycine + H2O + O2 => Glyoxylate + Hydrogen peroxide + Ammonium  (cytosol)
   Genes: WP_093338699.1